D-alanine biosynthesis in Moorena bouillonii PNG

Class: Amino-acid biosynthesis. Proteins placed by automatic annotation (unreviewed entries).

Sub-pathway: D-alanine from L-alanine
Step 1 of 1: alanine racemase (EC 5.1.1.1). Genes: BJP37_29485 (A0A1U7NC97)
  L-alanine = D-alanine [RHEA:20249]
